UMP biosynthesis via salvage pathway in Cladophialophora carrionii

Class: Pyrimidine metabolism. Proteins placed by automatic annotation (unreviewed entries).

Sub-pathway: UMP from uridine
Step 1 of 1: uridine/cytidine kinase (EC 2.7.1.48). Genes: urk1 (CLCR_05867, A0A1C1C8J9)
  cytidine + ATP = CMP + ADP + H(+) [RHEA:24674]
  uridine + ATP = UMP + ADP + H(+) [RHEA:16825]
